A KEGG organism pathway
Organism: Luteibacter aegosomatis (Prokaryotes > Bacteria > other Gammaproteobacteria > Luteibacter)
Projected from a reference pathway through KEGG orthologs, so not all of it need apply to this organism.
Only part of this genome's gene assignments is listed here.

[Genes]
- flgA (L2Y94_05895): flagellar basal body P-ring formation protein FlgA [K02386]
- flgB (L2Y94_05915): flagellar basal-body rod protein FlgB [K02387]
- flgC (L2Y94_05920): flagellar basal-body rod protein FlgC [K02388]
- flgE (L2Y94_05930): flagellar hook protein FlgE [K02390]
- flgF (L2Y94_05935): flagellar basal-body rod protein FlgF [K02391]
- flgG (L2Y94_05940): flagellar basal-body rod protein FlgG [K02392]
- flgH (L2Y94_05945): flagellar L-ring protein FlgH [K02393]
- L2Y94_05950: flagellar basal body P-ring protein FlgI [K02394]
- flgJ (L2Y94_05955): peptidoglycan hydrolase FlgJ [K02395]
- flgK (L2Y94_05960): flagellar hook-associated protein 1 [K02396]
- flgL (L2Y94_05965): flagellar hook-associated protein 3 FlgL [K02397]
- flgM (L2Y94_05890): negative regulator of flagellin synthesis FlgM [K02398]
- L2Y94_05885: flagellar protein FlgN [K02399]
- flhA (L2Y94_06090): flagellar biosynthesis protein FlhA [K02400]
- flhB (L2Y94_06085): flagellar biosynthesis protein FlhB [K02401]
- fliD (L2Y94_05975): flagellar hook-associated protein 2 [K02407]
- fliE (L2Y94_06000): flagellar hook-basal body complex protein FliE [K02408]
- fliF (L2Y94_06005): flagellar M-ring protein FliF [K02409]
- fliG (L2Y94_06010): flagellar motor switch protein FliG [K02410]
- L2Y94_06015: flagellar assembly protein FliH [K02411]
- fliI (L2Y94_06020): flagellum-specific ATP synthase [K02412; EC 7.4.2.8]
- fliJ (L2Y94_06025): flagellar protein FliJ [K02413]
- fliM (L2Y94_06040): flagellar motor switch protein FliM [K02416]
- fliN (L2Y94_06060): flagellar motor switch protein FliN [K02417]
- fliO (L2Y94_06065): flagellar protein FliO/FliZ [K02418]
- fliP (L2Y94_06070): flagellar biosynthesis protein FliP [K02419]
- fliQ (L2Y94_06075): flagellar biosynthesis protein FliQ [K02420]
- fliR (L2Y94_06080): flagellar biosynthesis protein FliR [K02421]
- fliS (L2Y94_05980): flagellar secretion chaperone FliS [K02422]
- motA (L2Y94_04670): flagellar motor stator protein MotA [K02556]
- L2Y94_06125: flagellar motor protein [K02556]
- motB (L2Y94_04675): flagellar motor protein MotB [K02557]
- motD (L2Y94_06130): flagellar motor protein MotD [K02557]
- rpoD (L2Y94_01170): RNA polymerase primary sigma factor [K03086]
- L2Y94_04230: RNA polymerase factor sigma-54 [K03092]

Name of this pathway: Flagellar assembly - Luteibacter aegosomatis
KEGG pathway laeg02040
Class: Cellular Processes > Cell motility
